D-alanine biosynthesis in Ferrovum myxofaciens

Class: Amino-acid biosynthesis. Proteins placed by automatic annotation (unreviewed entries).

Sub-pathway: D-alanine from L-alanine
Step 1 of 1: alanine racemase (EC 5.1.1.1). Genes: alr (FEMY_08060, A0A149VZL3)
  L-alanine = D-alanine [RHEA:20249]
